Type V secretion system in Chitinimonas arctica R3-44

Genome GCF_007431345.1 (Betaproteobacteria); 4 of 4 orthologous groups present.

- FhaC, Two-partner (type Vb) secretion system  protein, HlyB/FhaC/ShlB/HecB family (COG2831): FNU76_RS00705 (WP_143855909.1, 560 aa), FNU76_RS17290 (WP_144279342.1, 523 aa)
- TamB, Autotransporter translocation and assembly protein TamB (COG2911): FNU76_RS21920 (WP_144280176.1, 1309 aa)
- Hia, Type Vc autotransporter adhesin, Ata/Hia family (COG5295): FNU76_RS10580 (WP_144278167.1, 3359 aa)
- EstA, Secreted esterase EstA, contains T5SS autotransporter beta-barrel domain (COG5571): FNU76_RS14425 (WP_144278849.1, 771 aa)
